C3AR1
Organism: Pan troglodytes

Ligands in cell-cell communication lists:
1. C3: listed by ConnectomeDB2025; inferred from the human pair; PMID 11342658, 20527893
2. LOC462577: listed by ConnectomeDB2025; inferred from the human pair; PMID 9725198